Lipopolysaccharide biosynthesis in Prevotella histicola F0411

Class: Bacterial outer membrane biogenesis. Proteins placed by automatic annotation (unreviewed entries).

Member: 3-deoxy-8-phosphooctulonate synthase (EC 2.5.1.55). Genes: HMPREF9138_00432 (G6AEA5)
  D-arabinose 5-phosphate + phosphoenolpyruvate + H2O = 3-deoxy-alpha-D-manno-2-octulosonate-8-phosphate + phosphate [RHEA:14053]
